L-lysine biosynthesis via DAP pathway in Komagataeibacter xylinus

Class: Amino-acid biosynthesis. Proteins placed by automatic annotation (unreviewed entries).

Sub-pathway: (S)-tetrahydrodipicolinate from L-aspartate
Step 1 of 4: aspartate kinase (EC 2.7.2.4). Genes: CFR75_03300 (A0A318PPC2)
  L-aspartate + ATP = 4-phospho-L-aspartate + ADP [RHEA:23776]
Step 2 of 4: aspartate-semialdehyde dehydrogenase (EC 1.2.1.11). Genes: asd (CFR75_08200, A0A318PMW1)
  L-aspartate 4-semialdehyde + phosphate + NADP(+) = 4-phospho-L-aspartate + NADPH + H(+) [RHEA:24284]
Step 3 of 4: 4-hydroxy-tetrahydrodipicolinate synthase (EC 4.3.3.7). Genes: dapA (CFR75_09320, A0A318PT47), dapA (CFR75_03650, A0A318Q5I6)
  L-aspartate 4-semialdehyde + pyruvate = (2S,4S)-4-hydroxy-2,3,4,5-tetrahydrodipicolinate + H2O + H(+) [RHEA:34171]
Step 4 of 4: 4-hydroxy-tetrahydrodipicolinate reductase (EC 1.17.1.8). Genes: dapB (CFR75_07620, A0A318PM35)
  (S)-2,3,4,5-tetrahydrodipicolinate + NAD(+) + H2O = (2S,4S)-4-hydroxy-2,3,4,5-tetrahydrodipicolinate + NADH + H(+) [RHEA:35323]
  (S)-2,3,4,5-tetrahydrodipicolinate + NADP(+) + H2O = (2S,4S)-4-hydroxy-2,3,4,5-tetrahydrodipicolinate + NADPH + H(+) [RHEA:35331]

Sub-pathway: LL-2,6-diaminopimelate from (S)-tetrahydrodipicolinate (succinylase route)
Step 1 of 3: 2,3,4,5-tetrahydropyridine-2,6-dicarboxylate N-succinyltransferase (EC 2.3.1.117). Genes: dapD (CFR75_01775, A0A318PL88)
  (S)-2,3,4,5-tetrahydrodipicolinate + succinyl-CoA + H2O = (S)-2-succinylamino-6-oxoheptanedioate + CoA [RHEA:17325]
Step 3 of 3: succinyl-diaminopimelate desuccinylase (EC 3.5.1.18). Genes: dapE (CFR75_01770, A0A318PQC1)
  N-succinyl-(2S,6S)-2,6-diaminopimelate + H2O = (2S,6S)-2,6-diaminopimelate + succinate [RHEA:22608]

Sub-pathway: DL-2,6-diaminopimelate from LL-2,6-diaminopimelate
Step 1 of 1: diaminopimelate epimerase (EC 5.1.1.7). Genes: dapF (CFR75_13730, A0A318PFF9)
  (2S,6S)-2,6-diaminopimelate = meso-2,6-diaminopimelate [RHEA:15393]

Sub-pathway: L-lysine from DL-2,6-diaminopimelate
Step 1 of 1: diaminopimelate decarboxylase (EC 4.1.1.20). Genes: lysA (CFR75_03960, A0A318PK51)
  meso-2,6-diaminopimelate + H(+) = L-lysine + CO2 [RHEA:15101]
